DUMP biosynthesis in Jiangella rhizosphaerae

Class: Pyrimidine metabolism. Proteins placed by automatic annotation (unreviewed entries).

Sub-pathway: dUMP from dCTP
Step 1 of 1: dCTP deaminase (dUMP-forming) (EC 3.5.4.30). Genes: dcd (DY240_02225, A0A418KWR9)
  dCTP + 2 H2O = dUMP + NH4(+) + diphosphate [RHEA:19205]

Sub-pathway: dUMP from dCTP (dUTP route)
Step 2 of 2: dUTP diphosphatase (EC 3.6.1.23). Genes: dut (DY240_05920, A0A418KVA6)
  dUTP + H2O = dUMP + diphosphate + H(+) [RHEA:10248]
